# Non-homologous end-joining - Wallemia ichthyophaga
KEGG pathway wic03450
Organism: Wallemia ichthyophaga (Eukaryotes > Fungi > Basidiomycetes > Wallemiomycetes)
Derived from the reference map by orthology, which does not show that the pathway is active here.
Class: Genetic Information Processing > Replication and repair

Genes:
J056_001759: ATP-dependent DNA helicase II subunit 1 [K10884]
J056_004537: DNA repair protein RAD50 [K10866; EC 3.6.-.-]
J056_002936: Double-strand break repair protein MRE11 [K10865]
J056_003755: DNA-directed DNA/RNA polymerase mu [K10981; EC 2.7.7.7]
J056_004426: Flap endonuclease 1-A [K04799; EC 3.1.-.-]
J056_002570: hypothetical protein [K04799; EC 3.1.-.-]
